Organism: Marinobacter zhejiangensis. Proteins placed by automatic annotation (unreviewed entries).

Sub-pathway: pyridoxal 5'-phosphate from pyridoxine 5'-phosphate
Step 1 of 1: pyridoxal 5'-phosphate synthase (EC 1.4.3.5). Genes: pdxH (SAMN04487963_0770, A0A1I4LZZ3)
  pyridoxine 5'-phosphate + O2 = pyridoxal 5'-phosphate + H2O2 [RHEA:15149]
  pyridoxamine 5'-phosphate + O2 + H2O = pyridoxal 5'-phosphate + H2O2 + NH4(+) [RHEA:15817]

Pathway: pyridoxal 5'-phosphate salvage (cofactor metabolism) in Marinobacter zhejiangensis.
